TCA cycle in Thalassospira mesophila JCM 18969
Subsystem of EMBL GEMs Thalassospira mesophila JCM 18969, a genome-scale metabolic model of Thalassospira mesophila JCM 18969. It holds 4 reactions and 5 genes.
The model file names no subsystems; reactions are grouped by the subsystem or pathway that their identifiers have in BiGG, VMH, KEGG or MetaCyc, so a group may be only a fragment of its pathway.

1. FRD5, EC 1.3.99.1
   Fumarate + Menaquinol 6 → Succinate + Menaquinone 6  (cytosol)

2. Pyruvate carboxylase, EC 6.4.1.1
   ATP + Bicarbonate + Pyruvate → ADP + H+ + Oxaloacetate + Phosphate  (cytosol)
   Genes: WP_085579322.1

3. Pyruvate dehydrogenase (dihydrolipoamide dehydrogenase) reversible, EC 1.8.1.4
   Nicotinamide adenine dinucleotide + Dihydrolipoamide → H+ + Nicotinamide adenine dinucleotide - reduced + Lipoamide  (cytosol)
   Genes: WP_085579976.1 or WP_085583244.1 or WP_085584566.1

4. Oxoglutarate dehydrogenase (lipoamide), EC 1.2.4.2
   2-Oxoglutarate + H+ + Lipoamide ⇌ CO2 + S Succinyldihydrolipoamide  (cytosol)
   Genes: WP_085579980.1